7,8-dihydroneopterin triphosphate biosynthesis in Flavobacterium frigoris

Class: Cofactor biosynthesis. Proteins placed by automatic annotation (unreviewed entries).

Sub-pathway: 7,8-dihydroneopterin triphosphate from GTP
Step 1 of 1: GTP cyclohydrolase I (EC 3.5.4.16). Genes: folE (SAMN05444355_104276, A0A1H9JBW0), folE (SAMN05444355_107151, A0A1H9LV33)
  GTP + H2O = 7,8-dihydroneopterin 3'-triphosphate + formate + H(+) [RHEA:17473]
